Organism: Spirodela polyrhiza
Source: MapMan bin assignment (MapMan store resource 545)

Head module (12):
spipo10g0007500, spipo12g0002600, spipo16g0050900, spipo20g0011100, spipo21g0012200, spipo22g0014500, spipo27g0020700, spipo28g0006500, spipo2g0110900, spipo5g0019600, spipo7g0047700, spipo8g0065500

Middle module (6):
spipo0g0043000, spipo16g0018600, spipo17g0005400, spipo1g0103300, spipo6g0024400, spipo7g0023500

Tail module (8):
spipo3g0014000, spipo9g0021900, spipo12g0043000, spipo15g0033300, spipo3g0009500, spipo3g0052300, spipo3g0009600, spipo3g0093800

Regulatory kinase module (5):
spipo9g0068300, spipo16g0008200, spipo8g0004500, spipo2g0003400, spipo2g0003300

Other components (6):
spipo14g0040900 spipo29g0005100 spipo30g0014000 spipo3g0023100 spipo3g0023200 spipo6g0052100

MapMan bin: RNA biosynthesis > RNA polymerase II-dependent transcription > transcription co-activation > MEDIATOR complex
Identifier: 15.3.4.4
Parent bin: RNA biosynthesis > RNA polymerase II-dependent transcription > transcription co-activation
Child terms with annotated genes: RNA biosynthesis > RNA polymerase II-dependent transcription > transcription co-activation > MEDIATOR complex > head module (12); RNA biosynthesis > RNA polymerase II-dependent transcription > transcription co-activation > MEDIATOR complex > middle module (6); RNA biosynthesis > RNA polymerase II-dependent transcription > transcription co-activation > MEDIATOR complex > tail module (8); RNA biosynthesis > RNA polymerase II-dependent transcription > transcription co-activation > MEDIATOR complex > regulatory kinase module (5); RNA biosynthesis > RNA polymerase II-dependent transcription > transcription co-activation > MEDIATOR complex > other components (6)
